L-histidine biosynthesis in Kytococcus aerolatus

Class: Amino-acid biosynthesis. Proteins placed by automatic annotation (unreviewed entries).

Sub-pathway: L-histidine from 5-phospho-alpha-D-ribose 1-diphosphate
Step 1 of 9: ATP phosphoribosyltransferase (EC 2.4.2.17). Genes: hisG (SAMN05445756_1622, A0A212U111)
  1-(5-phospho-beta-D-ribosyl)-ATP + diphosphate = 5-phospho-alpha-D-ribose 1-diphosphate + ATP [RHEA:18473]
Step 3 of 9: phosphoribosyl-AMP cyclohydrolase (EC 3.5.4.19); phosphoribosyl-ATP diphosphatase (EC 3.6.1.31). Genes: hisI (SAMN05445756_1629, A0A212U131)
  1-(5-phospho-beta-D-ribosyl)-5'-AMP + H2O = 1-(5-phospho-beta-D-ribosyl)-5-[(5-phospho-beta-D-ribosylamino)methylideneamino]imidazole-4-carboxamide [RHEA:20049]
  1-(5-phospho-beta-D-ribosyl)-ATP + H2O = 1-(5-phospho-beta-D-ribosyl)-5'-AMP + diphosphate + H(+) [RHEA:22828]
Step 4 of 9: 1-(5-phosphoribosyl)-5-[(5-phosphoribosylamino)methylideneamino]imidazole-4-carboxamide isomerase (EC 5.3.1.16). Genes: hisA (SAMN05445756_1627, A0A212U0P6)
  1-(5-phospho-beta-D-ribosyl)-5-[(5-phospho-beta-D-ribosylamino)methylideneamino]imidazole-4-carboxamide = 5-[(5-phospho-1-deoxy-D-ribulos-1-ylimino)methylamino]-1-(5-phospho-beta-D-ribosyl)imidazole-4-carboxamide [RHEA:15469]
Step 5 of 9: imidazole glycerol-phosphate synthase (EC 4.3.2.10). Genes: hisF (SAMN05445756_1628, A0A212U0P8)
  5-[(5-phospho-1-deoxy-D-ribulos-1-ylimino)methylamino]-1-(5-phospho-beta-D-ribosyl)imidazole-4-carboxamide + L-glutamine = D-erythro-1-(imidazol-4-yl)glycerol 3-phosphate + 5-amino-1-(5-phospho-beta-D-ribosyl)imidazole-4-carboxamide + L-glutamate + H(+) [RHEA:24793]
Step 5 of 9: imidazole glycerol-phosphate synthase (EC 4.3.2.10); glutaminase (EC 3.5.1.2). Genes: hisH (SAMN05445756_1626, A0A212U106)
  5-[(5-phospho-1-deoxy-D-ribulos-1-ylimino)methylamino]-1-(5-phospho-beta-D-ribosyl)imidazole-4-carboxamide + L-glutamine = D-erythro-1-(imidazol-4-yl)glycerol 3-phosphate + 5-amino-1-(5-phospho-beta-D-ribosyl)imidazole-4-carboxamide + L-glutamate + H(+) [RHEA:24793]
  L-glutamine + H2O = L-glutamate + NH4(+) [RHEA:15889]
Step 6 of 9: imidazoleglycerol-phosphate dehydratase (EC 4.2.1.19); histidinol-phosphatase (EC 3.1.3.15). Genes: hisB (SAMN05445756_1625, A0A212U0P0)
  D-erythro-1-(imidazol-4-yl)glycerol 3-phosphate = 3-(imidazol-4-yl)-2-oxopropyl phosphate + H2O [RHEA:11040]
  L-histidinol phosphate + H2O = L-histidinol + phosphate [RHEA:14465]
Step 9 of 9: histidinol dehydrogenase (EC 1.1.1.23). Genes: hisD (SAMN05445756_1623, A0A212U0L7)
  L-histidinol + 2 NAD(+) + H2O = L-histidine + 2 NADH + 3 H(+) [RHEA:20641]
